Protein modification > glycosylation > N-linked glycosylation > oligosaccharyl transferase (OST) complex > component OST3/6
Physcomitrium patens, MapMan bin assignment (PLAZA 5.0)

Identifier: 18.1.1.5.3
Parent bin: Protein modification > glycosylation > N-linked glycosylation > oligosaccharyl transferase (OST) complex

Genes assigned to this bin (3):
- LOC112277812 (putative dolichyl-diphosphooligosaccharide--protein glycosyltransferase subunit 3B)
- LOC112280352 (putative dolichyl-diphosphooligosaccharide--protein glycosyltransferase subunit 3B)
- LOC112287750 (putative dolichyl-diphosphooligosaccharide--protein glycosyltransferase subunit 3)
